# Riboflavin metabolism - Campylobacter curvus
KEGG pathway ccv00740
Organism: Campylobacter curvus (Prokaryotes > Bacteria > Campylobacterota > Campylobacter)
The steps and any description are KEGG's general ones. This genome's genes are matched to them by orthology.
Class: Metabolism > Metabolism of cofactors and vitamins

## Riboflavin biosynthesis, plants and bacteria, GTP => riboflavin/FMN/FAD (module M00125, partly present)
Step 1: GTP => 2,5-Diamino-6-(5-phospho-D-ribosylamino)pyrimidin-4(3H)-one. GTP + 4 H2O <=> Formate + 2,5-Diamino-6-(5-phospho-D-ribosylamino)pyrimidin-4(3H)-one + 2 Orthophosphate (R00425, EC 3.5.4.25). Catalysed by GTP cyclohydrolase II: ribA (CCV52592_1346); 3,4-dihydroxy 2-butanone 4-phosphate synthase / GTP cyclohydrolase II: ribAB (CCV52592_1408).
Step 2: 2,5-Diamino-6-(5-phospho-D-ribosylamino)pyrimidin-4(3H)-one => 5-Amino-6-(5'-phosphoribosylamino)uracil. 2,5-Diamino-6-(5-phospho-D-ribosylamino)pyrimidin-4(3H)-one + H2O <=> 5-Amino-6-(5'-phosphoribosylamino)uracil + Ammonia (R03459, EC 3.5.4.26). Catalysed by diaminohydroxyphosphoribosylaminopyrimidine deaminase / 5-amino-6-(5-phosphoribosylamino)uracil reductase: ribD (CCV52592_0359).
Step 3: 5-Amino-6-(5'-phosphoribosylamino)uracil => 5-Amino-6-(5'-phospho-D-ribitylamino)uracil. 5-Amino-6-(5'-phospho-D-ribitylamino)uracil + NADP+ <=> 5-Amino-6-(5'-phosphoribosylamino)uracil + NADPH + H+ (R03458, EC 1.1.1.193). Catalysed by diaminohydroxyphosphoribosylaminopyrimidine deaminase / 5-amino-6-(5-phosphoribosylamino)uracil reductase: ribD.
Step 4: 5-Amino-6-(5'-phospho-D-ribitylamino)uracil => 5-Amino-6-(1-D-ribitylamino)uracil. Reaction R07280. No gene is listed for this step.
Step 5: New starting compound: D-Ribulose 5-phosphate => L-3,4-Dihydroxybutan-2-one 4-phosphate. D-Ribulose 5-phosphate <=> L-3,4-Dihydroxybutan-2-one 4-phosphate + Formate (R07281, EC 4.1.99.12). Catalysed by 3,4-dihydroxy 2-butanone 4-phosphate synthase / GTP cyclohydrolase II: ribAB.
Step 6: 5-Amino-6-(1-D-ribitylamino)uracil + L-3,4-Dihydroxybutan-2-one 4-phosphate => 6,7-Dimethyl-8-(D-ribityl)lumazine. 5-Amino-6-(1-D-ribitylamino)uracil + L-3,4-Dihydroxybutan-2-one 4-phosphate <=> 6,7-Dimethyl-8-(D-ribityl)lumazine + 2 H2O + Orthophosphate (R04457, EC 2.5.1.78). Catalysed by 6,7-dimethyl-8-ribityllumazine synthase: ribH (CCV52592_1181).
Step 7: 6,7-Dimethyl-8-(D-ribityl)lumazine => Riboflavin. 2 6,7-Dimethyl-8-(D-ribityl)lumazine <=> Riboflavin + 5-Amino-6-(1-D-ribitylamino)uracil (R00066, EC 2.5.1.9). Catalysed by riboflavin synthase: ribE (CCV52592_1908).
Step 8: Riboflavin => FMN. ATP + Riboflavin <=> ADP + FMN (R00549, EC 2.7.1.26). Catalysed by riboflavin kinase / FMN adenylyltransferase: ribF (CCV52592_1563).
Step 9: FMN => FAD. ATP + FMN <=> Diphosphate + FAD (R00161, EC 2.7.7.2). Catalysed by riboflavin kinase / FMN adenylyltransferase: ribF.

## Further reactions
  Dimethylallyl phosphate + Reduced FMN => Prenylated FMNH2. Dimethylallyl phosphate + Reduced FMN <=> Prenylated FMNH2 + Orthophosphate (R11225, EC 2.5.1.129). Catalysed by flavin prenyltransferase: ubiX (CCV52592_1096).
